Phenylacetate degradation in Virgisporangium aliadipatigenens

Class: Aromatic compound metabolism. Proteins placed by automatic annotation (unreviewed entries).

Member: phenylacetate--CoA ligase (EC 6.2.1.30). Genes: Val02_36770 (A0A8J3YMY7)
  2-phenylacetate + ATP + CoA = phenylacetyl-CoA + AMP + diphosphate [RHEA:20956]
